Organism: Candidatus Aquirickettsiella gammari. Proteins placed by automatic annotation (unreviewed entries).

Sub-pathway: ppGpp from GDP
Step 1 of 1: guanosine-3',5'-bis(diphosphate) 3'-diphosphatase (EC 3.1.7.2). Genes: CFE62_005245 (A0A370CH45)
  guanosine 3',5'-bis(diphosphate) + H2O = GDP + diphosphate + H(+) [RHEA:14253]

Pathway: ppGpp biosynthesis (purine metabolism) in Candidatus Aquirickettsiella gammari.
